Valine, leucine and isoleucine biosynthesis in Synechocystis sp. PCC 6803
Subsystem of KBase model GCF_000009725.1, a genome-scale metabolic model of Synechocystis sp. PCC 6803. It holds 8 reactions and 6 genes.
The model file names no subsystems; reactions are grouped by the subsystem or pathway that their identifiers have in BiGG, VMH, KEGG or MetaCyc, so a group may be only a fragment of its pathway.

- H2O + Acetyl-CoA + 3-Methyl-2-oxobutanoate → CoA + H+ + 2-Isopropylmalate in the cytosol. acetyl-CoA:3-methyl-2-oxobutanoate C-acetyltransferase (thioester-hydrolysing, carboxymethyl-forming) (EC 2.3.3.13, 4.1.3.12), encoded by SGL_RS12850. KEGG R01213.
- 2-Isopropylmalate ⇌ H2O + 2-Isopropylmaleate in the cytosol. 2-Isopropylmalate hydro-lyase (EC 4.2.1.33), encoded by SGL_RS10800 or SGL_RS17620 or (SGL_RS17620 and SGL_RS10800). KEGG R03968.
- 3-Isopropylmalate ⇌ H2O + 2-Isopropylmaleate in the cytosol. 3-Isopropylmalate hydro-lyase (EC 4.2.1.33), encoded by SGL_RS10800 or SGL_RS17620 or (SGL_RS17620 and SGL_RS10800). KEGG R04001.
- 2-Aceto-2-hydroxybutanoate ⇌ (R)-3-Hydroxy-3-methyl-2-oxopentanoate in the cytosol. (S)-2-Aceto-2-hydroxybutanoate:NADP+ oxidoreductase (isomerizing) (EC 1.1.1.86, 5.4.99.3), encoded by SGL_RS17215. KEGG R05069.
- NADP + 2,3-Dihydroxy-3-methylvalerate ⇌ NADPH + H+ + (R)-3-Hydroxy-3-methyl-2-oxopentanoate in the cytosol. (R)-2,3-Dihydroxy-3-methylpentanoate:NADP+ oxidoreductase (isomerizing) (EC 1.1.1.86), encoded by SGL_RS17215. KEGG R05068.
- NAD + 3-Isopropylmalate ⇌ NADH + H+ + 2-isopropyl-3-oxosuccinate in the cytosol. 3-Isopropylmalate:NAD+ oxidoreductase (EC 1.1.1.85), encoded by SGL_RS09375. KEGG R04426.
- 2,3-Dihydroxy-3-methylvalerate → H2O + 3MOP in the cytosol. (R)-2,3-Dihydroxy-3-methylpentanoate hydro-lyase (EC 4.2.1.9), encoded by SGL_RS18015. KEGG R05070.
- NADP + 2,3-Dihydroxy-isovalerate ⇌ NADPH + H+ + 2-Oxo-3-hydroxyisovalerate in the cytosol. (R)-2,3-Dihydroxy-3-methylbutanoate:NADP+ oxidoreductase (isomerizing) (EC 1.1.1.86), encoded by SGL_RS17215. KEGG R04440.

Genes: SGL_RS12850, SGL_RS17215, SGL_RS10800, SGL_RS17620, SGL_RS09375, SGL_RS18015